Organism: Ulvibacter antarcticus. Proteins placed by automatic annotation (unreviewed entries).

Sub-pathway: L-homoserine from L-aspartate
Step 1 of 3: aspartate kinase (EC 2.7.2.4). Genes: BXY75_0610 (A0A3L9YZQ5)
  L-aspartate + ATP = 4-phospho-L-aspartate + ADP [RHEA:23776]
Step 1 of 3: aspartate kinase (EC 2.7.2.4); homoserine dehydrogenase (EC 1.1.1.3). Genes: BXY75_1079 (A0A3L9YYR8)
  L-aspartate + ATP = 4-phospho-L-aspartate + ADP [RHEA:23776]
  L-homoserine + NAD(+) = L-aspartate 4-semialdehyde + NADH + H(+) [RHEA:15757]
  L-homoserine + NADP(+) = L-aspartate 4-semialdehyde + NADPH + H(+) [RHEA:15761]
Step 2 of 3: aspartate-semialdehyde dehydrogenase (EC 1.2.1.11). Genes: asd (BXY75_0482, A0A3L9Z0M8)
  L-aspartate 4-semialdehyde + phosphate + NADP(+) = 4-phospho-L-aspartate + NADPH + H(+) [RHEA:24284]
Step 3 of 3: homoserine dehydrogenase (EC 1.1.1.3). Genes: BXY75_3104 (A0A3L9YCJ7)
  L-homoserine + NAD(+) = L-aspartate 4-semialdehyde + NADH + H(+) [RHEA:15757]
  L-homoserine + NADP(+) = L-aspartate 4-semialdehyde + NADPH + H(+) [RHEA:15761]

Sub-pathway: L-methionine from L-homocysteine (MetH route)
Step 1 of 1: methionine synthase (EC 2.1.1.13). Genes: BXY75_3101 (A0A3L9YA10)
  (6S)-5-methyl-5,6,7,8-tetrahydrofolate + L-homocysteine = (6S)-5,6,7,8-tetrahydrofolate + L-methionine [RHEA:11172]

Pathway: L-methionine biosynthesis via de novo pathway (amino-acid biosynthesis) in Ulvibacter antarcticus.
